L-histidine degradation into L-glutamate in Hornefia porci

Class: Amino-acid degradation. Proteins placed by automatic annotation (unreviewed entries).

Sub-pathway: N-formimidoyl-L-glutamate from L-histidine
Step 1 of 3: histidine ammonia-lyase (EC 4.3.1.3). Genes: BHK98_08115 (A0A1Q9JIJ2)
  L-histidine = trans-urocanate + NH4(+) [RHEA:21232]
Step 2 of 3: urocanate hydratase (EC 4.2.1.49). Genes: BHK98_08110 (A0A1Q9JIS0)
  4-imidazolone-5-propanoate = trans-urocanate + H2O [RHEA:13101]
Step 3 of 3: imidazolonepropionase (EC 3.5.2.7). Genes: hutI (BHK98_08105, A0A1Q9JIJ5)
  4-imidazolone-5-propanoate + H2O = N-formimidoyl-L-glutamate [RHEA:23660]

Not placed at a step:
Other members. Genes: BHK98_08095 (A0A1Q9JIN2)
